Thiamine biosynthesis in Trichocoleus desertorum NBK24

Genome GCF_030409055.1 (Cyanobacteriota); 7 of 11 orthologous groups present.

- ThiC, 4-amino-2-methyl-5-hydroxymethylpyrimidine (HMP) synthase ThiC (COG0422; EC 4.1.99.17): PH595_RS15415 (WP_290221904.1, 457 aa)
- ThiD, Hydroxymethylpyrimidine/phosphomethylpyrimidine kinase (COG0351; EC 2.7.1.49;EC 2.7.4.7): PH595_RS05715 (WP_290227037.1, 272 aa)
- ThiS, Sulfur carrier protein ThiS (COG2104): PH595_RS19665 (WP_290223376.1, 79 aa)
- ThiE, Thiamine monophosphate synthase (COG0352; EC 2.5.1.3): PH595_RS19660 (WP_290223374.1, 362 aa)
- ThiG, Thiazole synthase ThiGH, ThiG subunit (COG2022; EC 2.8.1.10): PH595_RS25070 (WP_315870977.1, 678 aa)
- ThiH, 2-iminoacetate synthase ThiH (COG1060; EC 4.1.99.19): PH595_RS03650 (WP_290226555.1, 330 aa), PH595_RS10500 (WP_315870989.1, 384 aa)
- ThiL, Thiamine monophosphate kinase (COG0611; EC 2.7.4.16): PH595_RS05425 (WP_290226959.1, 348 aa)
Not found in this genome: ThiI (COG0301), ThiM (COG2145), ThiN (COG1564), ThiR (COG1992)
